Pathway: Citrate cycle (TCA cycle) - Pomacea canaliculata (golden apple snail)
KEGG pathway pcan00020
Organism: Pomacea canaliculata (golden apple snail) (Eukaryotes > Animals > other Protostomes > Mollusks)
Derived from the reference map by orthology, which does not show that the pathway is active here.
Class: Metabolism > Carbohydrate metabolism

The citrate cycle (TCA cycle, Krebs cycle) is an important aerobic pathway for the final steps of the oxidation of carbohydrates and fatty acids. The cycle starts with acetyl-CoA, the activated form of acetate, derived from glycolysis and pyruvate oxidation for carbohydrates and from beta oxidation of fatty acids. The two-carbon acetyl group in acetyl-CoA is transferred to the four-carbon compound of oxaloacetate to form the six-carbon compound of citrate. In a series of reactions two carbons in citrate are oxidized to CO2 and the reaction pathway supplies NADH for use in the oxidative phosphorylation and other metabolic processes. The pathway also supplies important precursor metabolites including 2-oxoglutarate. At the end of the cycle the remaining four-carbon part is transformed back to oxaloacetate. According to the genome sequence data, many organisms seem to lack genes for the full cycle, but contain genes for specific segments.

Citrate cycle (TCA cycle, Krebs cycle) (module M00009, complete in this genome):
1. Acetyl-CoA + Oxaloacetate <=> Citrate. Citrate + CoA <=> Acetyl-CoA + H2O + Oxaloacetate (R00351, EC 2.3.3.1). Catalysed by citrate synthase: 112565360.
2. Citrate <=> Isocitrate. Citrate <=> cis-Aconitate + H2O (R01325, EC 4.2.1.3). Catalysed by aconitate hydratase: 112556275, 112563301. Then: Isocitrate <=> cis-Aconitate + H2O (R01900, EC 4.2.1.3). Catalysed by aconitate hydratase: 112556275, 112563301. Alternatively: Citrate <=> Isocitrate (R01324, EC 4.2.1.3). Catalysed by aconitate hydratase: 112556275, 112563301.
3. Isocitrate => 2-Oxoglutarate. Isocitrate + NADP+ <=> Oxalosuccinate + NADPH + H+ (R01899, EC 1.1.1.42). Catalysed by isocitrate dehydrogenase: 112561231, 112559489. Then: Oxalosuccinate <=> 2-Oxoglutarate + CO2 (R00268, EC 1.1.1.42). Catalysed by isocitrate dehydrogenase: 112561231, 112559489. Alternatively: Isocitrate + NADP+ <=> 2-Oxoglutarate + CO2 + NADPH + H+ (R00267, EC 1.1.1.42). Catalysed by isocitrate dehydrogenase: 112561231, 112559489. Alternatively: Isocitrate + NAD+ <=> 2-Oxoglutarate + CO2 + NADH + H+ (R00709, EC 1.1.1.41). Catalysed by isocitrate dehydrogenase (NAD+): 112575535, 112571544, 112553797.
4. 2-Oxoglutarate + Enzyme N6-(lipoyl)lysine => [Dihydrolipoyllysine-residue succinyltransferase] S-succinyldihydrolipoyllysine. 2-Oxoglutarate + Thiamin diphosphate <=> 3-Carboxy-1-hydroxypropyl-ThPP + CO2 (R00621, EC 1.2.4.2). Catalysed by 2-oxoglutarate dehydrogenase E1 component: 112571881. Then: 3-Carboxy-1-hydroxypropyl-ThPP + Enzyme N6-(lipoyl)lysine <=> [Dihydrolipoyllysine-residue succinyltransferase] S-succinyldihydrolipoyllysine + Thiamin diphosphate (R03316, EC 1.2.4.2). Catalysed by 2-oxoglutarate dehydrogenase E1 component: 112571881. Alternatively: 2-Oxoglutarate + Enzyme N6-(lipoyl)lysine <=> [Dihydrolipoyllysine-residue succinyltransferase] S-succinyldihydrolipoyllysine + CO2 (R01700, EC 1.2.4.2). Catalysed by 2-oxoglutarate dehydrogenase E1 component: 112571881.
5. [Dihydrolipoyllysine-residue succinyltransferase] S-succinyldihydrolipoyllysine <=> Succinyl-CoA + Enzyme N6-(dihydrolipoyl)lysine. Succinyl-CoA + Enzyme N6-(dihydrolipoyl)lysine <=> CoA + [Dihydrolipoyllysine-residue succinyltransferase] S-succinyldihydrolipoyllysine (R02570, EC 2.3.1.61). Catalysed by 2-oxoglutarate dehydrogenase E2 component (dihydrolipoamide succinyltransferase): 112570026.
6. Enzyme N6-(dihydrolipoyl)lysine <=> Enzyme N6-(lipoyl)lysine. Enzyme N6-(dihydrolipoyl)lysine + NAD+ <=> Enzyme N6-(lipoyl)lysine + NADH + H+ (R07618, EC 1.8.1.4). Catalysed by dihydrolipoyl dehydrogenase: 112571605.
7. Succinyl-CoA <=> Succinate. GTP + Succinate + CoA <=> GDP + Orthophosphate + Succinyl-CoA (R00432, EC 6.2.1.4). Catalysed by succinyl-CoA synthetase alpha subunit: 112564294; succinyl-CoA synthetase beta subunit: 112572377, 112554792. Alternatively: ITP + Succinate + CoA <=> IDP + Orthophosphate + Succinyl-CoA (R00727, EC 6.2.1.4). Catalysed by succinyl-CoA synthetase alpha subunit: 112564294; succinyl-CoA synthetase beta subunit: 112572377, 112554792.
8. Succinate <=> Fumarate. Quinone + Succinate <=> Hydroquinone + Fumarate (R02164, EC 1.3.5.1). Catalysed by succinate dehydrogenase (ubiquinone) flavoprotein subunit: 112562911; succinate dehydrogenase (ubiquinone) iron-sulfur subunit: 112557127; succinate dehydrogenase (ubiquinone) cytochrome b560 subunit: 112568146; succinate dehydrogenase (ubiquinone) membrane anchor subunit: 112565124.
9. Fumarate <=> (S)-Malate. (S)-Malate <=> Fumarate + H2O (R01082, EC 4.2.1.2). Catalysed by fumarate hydratase, class I: 112556512; fumarate hydratase, class II: 112570839.
10. (S)-Malate <=> Oxaloacetate. (S)-Malate + NAD+ <=> Oxaloacetate + NADH + H+ (R00342, EC 1.1.1.37). Catalysed by malate dehydrogenase: 112570511; malate dehydrogenase: 112561063.

Pyruvate oxidation, pyruvate => acetyl-CoA (module M00307, complete in this genome):
1. Pyruvate + Thiamin diphosphate => 2-(alpha-Hydroxyethyl)thiamine diphosphate. Pyruvate + Thiamin diphosphate <=> 2-(alpha-Hydroxyethyl)thiamine diphosphate + CO2 (R00014, EC 1.2.4.1). Catalysed by pyruvate dehydrogenase E1 component subunit alpha: 112565898, 112565899, 112565901; pyruvate dehydrogenase E1 component subunit beta: 112571545.
2. 2-(alpha-Hydroxyethyl)thiamine diphosphate + Enzyme N6-(lipoyl)lysine <=> [Dihydrolipoyllysine-residue acetyltransferase] S-acetyldihydrolipoyllysine + Thiamin diphosphate (R03270, EC 1.2.4.1). Catalysed by pyruvate dehydrogenase E1 component subunit alpha: 112565898, 112565899, 112565901; pyruvate dehydrogenase E1 component subunit beta: 112571545.
3. [Dihydrolipoyllysine-residue acetyltransferase] S-acetyldihydrolipoyllysine <=> Acetyl-CoA + Enzyme N6-(dihydrolipoyl)lysine. Acetyl-CoA + Enzyme N6-(dihydrolipoyl)lysine <=> CoA + [Dihydrolipoyllysine-residue acetyltransferase] S-acetyldihydrolipoyllysine (R02569, EC 2.3.1.12). Catalysed by pyruvate dehydrogenase E2 component (dihydrolipoyllysine-residue acetyltransferase): 112562108.
- Alternative to steps 1-3: Pyruvate => Acetyl-CoA. Pyruvate + CoA + NAD+ <=> Acetyl-CoA + CO2 + NADH + H+ (R00209, EC 1.2.1.104). Catalysed by pyruvate dehydrogenase E1 component subunit alpha: 112565898, 112565899, 112565901; pyruvate dehydrogenase E1 component subunit beta: 112571545; dihydrolipoyl dehydrogenase: 112571605; pyruvate dehydrogenase E2 component (dihydrolipoyllysine-residue acetyltransferase): 112562108.
4. Enzyme N6-(dihydrolipoyl)lysine <=> Enzyme N6-(lipoyl)lysine. Reaction R07618 (112571605), as in step 6 of module M00009.

Further reactions:
- Acetyl-CoA + Oxaloacetate <=> Citrate. ATP + Citrate + CoA <=> ADP + Orthophosphate + Acetyl-CoA + Oxaloacetate (R00352, EC 2.3.3.8). Catalysed by ATP citrate (pro-S)-lyase: 112564404.
- Oxaloacetate => Phosphoenolpyruvate. GTP + Oxaloacetate <=> GDP + Phosphoenolpyruvate + CO2 (R00431, EC 4.1.1.32). Catalysed by phosphoenolpyruvate carboxykinase (GTP): 112576960, 112576707, 112553365.
- Oxaloacetate => Phosphoenolpyruvate. ITP + Oxaloacetate <=> IDP + Phosphoenolpyruvate + CO2 (R00726, EC 4.1.1.32). Catalysed by phosphoenolpyruvate carboxykinase (GTP): 112576960, 112576707, 112553365.
- Pyruvate => Oxaloacetate. ATP + Pyruvate + HCO3- <=> ADP + Orthophosphate + Oxaloacetate (R00344, EC 6.4.1.1). Catalysed by pyruvate carboxylase: 112570091.

Other genes on the map:
- 112559040: pyruvate dehydrogenase protein X component, mitochondrial-like [K13997]

Modules complete in this genome:
- Citrate cycle, first carbon oxidation, oxaloacetate => 2-oxoglutarate (M00010)
- Citrate cycle, second carbon oxidation, 2-oxoglutarate => oxaloacetate (M00011)
- Gluconeogenesis, oxaloacetate => fructose-6P (M00003)
- Citrate cycle (TCA cycle, Krebs cycle) (M00009)
- Pyruvate oxidation, pyruvate => acetyl-CoA (M00307)
